Organism: Serratia oryzae. Proteins placed by automatic annotation (unreviewed entries).

Sub-pathway: glycine from L-threonine
Step 1 of 2: L-threonine 3-dehydrogenase (EC 1.1.1.103). Genes: tdh (BMI79_19695, A0A1S8CFT8)
  L-threonine + NAD(+) = (2S)-2-amino-3-oxobutanoate + NADH + H(+) [RHEA:13161]
Step 2 of 2: glycine C-acetyltransferase (EC 2.3.1.29). Genes: kbl (BMI79_19690, A0A1S8CEM4)
  glycine + acetyl-CoA = (2S)-2-amino-3-oxobutanoate + CoA [RHEA:20736]

Pathway: L-threonine degradation via oxydo-reductase pathway (amino-acid degradation) in Serratia oryzae.
